Phospholipid biosynthesis in Salinimonas sediminis N102

Genome GCF_003429285.1 (Gammaproteobacteria); 8 of 8 orthologous groups present.

- PlsB, Glycerol-3-phosphate O-acyltransferase (COG2937; EC 2.3.1.15): D0Y50_RS00370 (WP_117314928.1, 814 aa)
  sn-glycerol 3-phosphate + an acyl-CoA = a 1-acyl-sn-glycero-3-phosphate + CoA
- PlsC, 1-acyl-sn-glycerol-3-phosphate acyltransferase (COG0204; EC 2.3.1.51): D0Y50_RS15255 (WP_108567425.1, 241 aa), D0Y50_RS15435 (WP_147318255.1, 237 aa), D0Y50_RS16095 (WP_117317935.1, 304 aa), D0Y50_RS16100 (WP_117318818.1, 297 aa)
  a 1-acyl-sn-glycero-3-phosphate + an acyl-CoA = a 1,2-diacyl-sn-glycero-3-phosphate + CoA
- CdsA, CDP-diglyceride synthetase (COG0575; EC 2.7.7.41): D0Y50_RS04380 (WP_108567919.1, 287 aa)
  a 1,2-diacyl-sn-glycero-3-phosphate + CTP + H(+) = a CDP-1,2-diacyl-sn-glycerol + diphosphate
- Cls, Phosphatidylserine/phosphatidylglycerophosphate/cardiolipin synthase (COG1502; EC 2.7.8.8): D0Y50_RS15775 (WP_108567309.1, 728 aa)
  a CDP-1,2-diacyl-sn-glycerol + L-serine = a 1,2-diacyl-sn-glycero-3-phospho-L-serine + CMP + H(+)
- Psd, Phosphatidylserine decarboxylase (COG0688; EC 4.1.1.65): D0Y50_RS01895 (WP_108565652.1, 291 aa)
  a 1,2-diacyl-sn-glycero-3-phospho-L-serine + H(+) = a 1,2-diacyl-sn-glycero-3-phosphoethanolamine + CO2
- PgsA, Phosphatidylglycerophosphate synthase (COG0558; EC 2.7.8.5): D0Y50_RS07715 (WP_117316282.1, 212 aa), D0Y50_RS10585 (WP_117316911.1, 188 aa)
  a CDP-1,2-diacyl-sn-glycerol + sn-glycerol 3-phosphate = a 1,2-diacyl-sn-glycero-3-phospho-(1'-sn-glycero-3'-phosphate) + CMP + H(+)
- PgpA, Phosphatidylglycerophosphatase A (COG1267; EC 3.1.3.27): D0Y50_RS12990 (WP_108566072.1, 161 aa)
  a 1,2-diacyl-sn-glycero-3-phospho-(1'-sn-glycero-3'-phosphate) + H2O = a 1,2-diacyl-sn-glycero-3-phospho-(1'-sn-glycerol) + phosphate
- PgpB, Membrane-associated phospholipid phosphatase (COG0671; EC 3.1.3.27): D0Y50_RS02635 (WP_117315346.1, 218 aa), D0Y50_RS18390 (WP_117318380.1, 172 aa)
  a 1,2-diacyl-sn-glycero-3-phospho-(1'-sn-glycero-3'-phosphate) + H2O = a 1,2-diacyl-sn-glycero-3-phospho-(1'-sn-glycerol) + phosphate
